Organism: Ophiobolus disseminans. Proteins placed by automatic annotation (unreviewed entries).

Sub-pathway: IMP from 5-formamido-1-(5-phospho-D-ribosyl)imidazole-4-carboxamide
Step 1 of 1: IMP cyclohydrolase (EC 3.5.4.10); phosphoribosylaminoimidazolecarboxamide formyltransferase (EC 2.1.2.3). Genes: CC86DRAFT_446008 (A0A6A7A0E9)
  IMP + H2O = 5-formamido-1-(5-phospho-D-ribosyl)imidazole-4-carboxamide [RHEA:18445]
  (6R)-10-formyltetrahydrofolate + 5-amino-1-(5-phospho-beta-D-ribosyl)imidazole-4-carboxamide = 5-formamido-1-(5-phospho-D-ribosyl)imidazole-4-carboxamide + (6S)-5,6,7,8-tetrahydrofolate [RHEA:22192]

Sub-pathway: N(2)-formyl-N(1)-(5-phospho-D-ribosyl)glycinamide from N(1)-(5-phospho-D-ribosyl)glycinamide (10-formyl THF route)
Step 1 of 1: phosphoribosylglycinamide formyltransferase 1 (EC 2.1.2.2). Genes: CC86DRAFT_307190 (A0A6A6ZE21)
  N(1)-(5-phospho-beta-D-ribosyl)glycinamide + (6R)-10-formyltetrahydrofolate = N(2)-formyl-N(1)-(5-phospho-beta-D-ribosyl)glycinamide + (6S)-5,6,7,8-tetrahydrofolate + H(+) [RHEA:15053]

Sub-pathway: 5-amino-1-(5-phospho-D-ribosyl)imidazole from N(2)-formyl-N(1)-(5-phospho-D-ribosyl)glycinamide
Step 1 of 2: phosphoribosylformylglycinamidine synthase (EC 6.3.5.3). Genes: CC86DRAFT_19910 (A0A6A7A1P0)
  N(2)-formyl-N(1)-(5-phospho-beta-D-ribosyl)glycinamide + L-glutamine + ATP + H2O = 2-formamido-N(1)-(5-O-phospho-beta-D-ribosyl)acetamidine + L-glutamate + ADP + phosphate + H(+) [RHEA:17129]
Step 2 of 2: phosphoribosylformylglycinamidine cyclo-ligase (EC 6.3.3.1). Genes: CC86DRAFT_468959 (A0A6A6ZT40)
  2-formamido-N(1)-(5-O-phospho-beta-D-ribosyl)acetamidine + ATP = 5-amino-1-(5-phospho-beta-D-ribosyl)imidazole + ADP + phosphate + H(+) [RHEA:23032]

Sub-pathway: 5-amino-1-(5-phospho-D-ribosyl)imidazole-4-carboxylate from 5-amino-1-(5-phospho-D-ribosyl)imidazole (carboxylase route)
Step 1 of 1: phosphoribosylaminoimidazole carboxylase (EC 4.1.1.21). Genes: CC86DRAFT_458819 (A0A6A6ZKS1)
  5-amino-1-(5-phospho-D-ribosyl)imidazole-4-carboxylate + H(+) = 5-amino-1-(5-phospho-beta-D-ribosyl)imidazole + CO2 [RHEA:10792]

Sub-pathway: 5-amino-1-(5-phospho-D-ribosyl)imidazole-4-carboxamide from 5-amino-1-(5-phospho-D-ribosyl)imidazole-4-carboxylate
Step 2 of 2: adenylosuccinate lyase (EC 4.3.2.2). Genes: CC86DRAFT_443731 (A0A6A7ADV4)
  N(6)-(1,2-dicarboxyethyl)-AMP = fumarate + AMP [RHEA:16853]
  (2S)-2-[5-amino-1-(5-phospho-beta-D-ribosyl)imidazole-4-carboxamido]succinate = 5-amino-1-(5-phospho-beta-D-ribosyl)imidazole-4-carboxamide + fumarate [RHEA:23920]

Not placed at a step:
Member: homoserine kinase (EC 2.7.1.39). Genes: CC86DRAFT_458476 (A0A6A6ZR08)
  L-homoserine + ATP = O-phospho-L-homoserine + ADP + H(+) [RHEA:13985]
Other members. Genes: CC86DRAFT_471650 (A0A6A6ZIF0), CC86DRAFT_367889 (A0A6A7A9X9)

Pathway: IMP biosynthesis via de novo pathway (purine metabolism) in Ophiobolus disseminans.
